# Tryptophan metabolism - Arenibacter antarcticus
KEGG pathway aanr00380
Organism: Arenibacter antarcticus (Prokaryotes > Bacteria > Bacteroidota > Arenibacter)
The steps and any description are KEGG's general ones. This genome's genes are matched to them by orthology.
Only part of this genome's gene assignments is listed here.
Class: Metabolism > Amino acid metabolism

Tryptophan metabolism, tryptophan => kynurenine => 2-aminomuconate (module M00038, partly present)
Step 1: L-Tryptophan => L-Formylkynurenine. L-Tryptophan + Oxygen <=> L-Formylkynurenine (R00678, EC 1.13.11.11). Catalysed by tryptophan 2,3-dioxygenase: tdo2_1 (KCTC52924_01568), tdo2_2 (KCTC52924_02849).
Step 2: L-Formylkynurenine => L-Kynurenine. Reaction R01959.
Step 3: L-Kynurenine => 3-Hydroxy-L-kynurenine. L-Kynurenine + Oxygen + NADPH + H+ <=> 3-Hydroxy-L-kynurenine + NADP+ + H2O (R01960, EC 1.14.13.9). Catalysed by kynurenine 3-monooxygenase: kmo_1 (KCTC52924_02235).
Step 4: 3-Hydroxy-L-kynurenine => 3-Hydroxyanthranilate. 3-Hydroxy-L-kynurenine + H2O <=> 3-Hydroxyanthranilate + L-Alanine (R02668, EC 3.7.1.3). Catalysed by kynureninase: kynU (KCTC52924_02231).
Step 5: 3-Hydroxyanthranilate => 2-Amino-3-carboxymuconate semialdehyde. 3-Hydroxyanthranilate + Oxygen <=> 2-Amino-3-carboxymuconate semialdehyde (R02665, EC 1.13.11.6). Catalysed by 3-hydroxyanthranilate 3,4-dioxygenase: nbaC (KCTC52924_01529).
Step 6: 2-Amino-3-carboxymuconate semialdehyde => 2-Aminomuconate semialdehyde. Reaction R04323.
Step 7: 2-Aminomuconate semialdehyde => 2-Aminomuconate. Reaction R03889.

Further reactions
  3-Hydroxyanthranilate => Cinnavalininate. 2 3-Hydroxyanthranilate + 4 Oxygen <=> Cinnavalininate + 2 Superoxide + 2 Hydrogen peroxide + 2 H+ (R02670, EC 1.11.1.6). Catalysed by catalase: katA (KCTC52924_00703), katE (KCTC52924_03423).
  Indole-3-acetaldehyde => Indole-3-acetate. Indole-3-acetaldehyde + NAD+ + H2O <=> Indole-3-acetate + NADH + H+ (R02678, EC 1.2.1.3). Catalysed by aldehyde dehydrogenase (NAD+): aldH1 (KCTC52924_02516).
  L-Formylkynurenine => Formylanthranilate. L-Formylkynurenine + H2O <=> Formylanthranilate + L-Alanine (R03936, EC 3.7.1.3). Catalysed by kynureninase: kynU.
  L-Kynurenine => Anthranilate. L-Kynurenine + H2O <=> Anthranilate + L-Alanine (R00987, EC 3.7.1.3). Catalysed by kynureninase: kynU.
  2-Oxoadipate => Glutaryl-CoA. 2-Oxoadipate + CoA + NAD+ <=> Glutaryl-CoA + CO2 + NADH + H+ (R01933, EC 1.2.1.-). Catalysed by dihydrolipoyl dehydrogenase: lpdC (KCTC52924_02555); 2-oxoglutarate dehydrogenase E2 component (dihydrolipoamide succinyltransferase): sucB (KCTC52924_00686), odhB (KCTC52924_02350).
  Glutaryl-CoA => Crotonoyl-CoA. Glutaryl-CoA + Electron-transferring flavoprotein <=> Crotonoyl-CoA + Reduced electron-transferring flavoprotein + CO2 (R02488, EC 1.3.8.6). Catalysed by glutaryl-CoA dehydrogenase: mmgC (KCTC52924_00884).
  Acetoacetyl-CoA => Acetyl-CoA. 2 Acetyl-CoA <=> CoA + Acetoacetyl-CoA (R00238, EC 2.3.1.9). Catalysed by acetyl-CoA C-acetyltransferase: phaA (KCTC52924_02613).
  5-Hydroxyindoleacetaldehyde => 5-Hydroxyindoleacetate. 5-Hydroxyindoleacetaldehyde + NAD+ + H2O <=> 5-Hydroxyindoleacetate + H+ + NADH (R04903, EC 1.2.1.3). Catalysed by aldehyde dehydrogenase (NAD+): aldH1.
